Triacylglycerol biosynthesis in Halopseudomonas oceani

Class: Glycerolipid metabolism. Proteins placed by automatic annotation (unreviewed entries).

Member: diacylglycerol O-acyltransferase (EC 2.3.1.20). Genes: C1949_05085 (A0A2P4EY45)
  an acyl-CoA + a 1,2-diacyl-sn-glycerol = a triacyl-sn-glycerol + CoA [RHEA:10868]
